Organism: Roseinatronobacter S2, genome GCF_029581395.1 (Alphaproteobacteria); 1 of 4 orthologous groups of one pathway present.

- TamB, Autotransporter translocation and assembly protein TamB (COG2911): P8S53_RS01590 (WP_277805423.1, 1268 aa)
Not found in this genome: FhaC (COG2831), Hia (COG5295), EstA (COG5571)

Pathway or system: Type V secretion system.
